NAD(+) biosynthesis in Allofrancisella frigidaquae

Class: Cofactor biosynthesis. Proteins placed by automatic annotation (unreviewed entries).

Sub-pathway: NAD(+) from deamido-NAD(+) (ammonia route)
Step 1 of 1: NAD(+) synthase (EC 6.3.1.5). Genes: nadE (E3E15_05925, A0A6M3HXS1)
  deamido-NAD(+) + NH4(+) + ATP = AMP + diphosphate + NAD(+) + H(+) [RHEA:21188]

Sub-pathway: nicotinate D-ribonucleotide from nicotinate
Step 1 of 1: nicotinate phosphoribosyltransferase (EC 6.3.4.21). Genes: E3E15_05920 (A0A6M3HV16)
  5-phospho-alpha-D-ribose 1-diphosphate + nicotinate + ATP + H2O = nicotinate beta-D-ribonucleotide + ADP + phosphate + diphosphate [RHEA:36163]
